Pathway: Streptomycin biosynthesis - Propionibacterium australiense
KEGG pathway paus00521
Organism: Propionibacterium australiense (Prokaryotes > Bacteria > Actinomycetota > Propionibacterium)
Derived from the reference map by orthology, which does not show that the pathway is active here.
Class: Metabolism > Biosynthesis of other secondary metabolites

Streptomycin is an aminocyclitol-aminoglycoside antibiotic produced by Streptomyces griseus. Streptomycin consists of aminocyclitol (streptidine), 6-deoxyhexose (streptose), and N-methyl-L-glucosamine moieties, which are formed by independent biosynthetic pathways. All of the moieties are derived from D-glucose. The streptidine moiety is synthesized via myo-inositol, which is then oxidized at C-1 and transaminated to give scyllo-inosamine. After phosphorylation, the compound is transamidinated by arginine. The same procedure is repeated at the C-3 position. The streptose moiety is made from D-glucose via a dTDP-glucose pathway. The exact biosynthetic route for the N-methyl-L-glucosamine moiety is unknown, though the biosynthetic gene cluster have been proposed.

[dTDP-L-Rha biosynthesis, Glc-1P => dTDP-L-Rha (module M00793, complete in this genome)]
(1) D-Glucose 1-phosphate => dTDP-glucose. dTTP + D-Glucose 1-phosphate <=> Diphosphate + dTDP-glucose (R02328, EC 2.7.7.24). Catalysed by glucose-1-phosphate thymidylyltransferase: rmlA (NCTC13651_00109).
(2) dTDP-glucose => dTDP-4-oxo-6-deoxy-D-glucose. dTDP-glucose <=> dTDP-4-oxo-6-deoxy-D-glucose + H2O (R06513, EC 4.2.1.46). Catalysed by dTDP-glucose 4,6-dehydratase: rmlB (NCTC13651_00102).
(3) dTDP-4-oxo-6-deoxy-D-glucose <=> dTDP-4-dehydro-beta-L-rhamnose (R06514, EC 5.1.3.13). Catalysed by dTDP-4-dehydrorhamnose 3,5-epimerase/reductase: rfbD_2 (NCTC13651_00737), rfbC (NCTC13651_00103).
(4) dTDP-4-dehydro-beta-L-rhamnose => dTDP-L-rhamnose. dTDP-L-rhamnose + NADP+ <=> dTDP-4-dehydro-beta-L-rhamnose + NADPH + H+ (R02777, EC 1.1.1.133). Catalysed by dTDP-4-dehydrorhamnose 3,5-epimerase/reductase: rfbD_2, rfbC.

[Further reactions]
  D-Glucose 1-phosphate <=> D-Glucose 6-phosphate (R08639, EC 5.4.2.2). Catalysed by phosphoglucomutase: pgm (NCTC13651_01204).
  D-Glucose 6-phosphate <=> 1D-myo-Inositol 3-phosphate (R07324, EC 5.5.1.4). Catalysed by myo-inositol-1-phosphate synthase: ino1 (NCTC13651_02489).
  myo-Inositol => 2,4,6/3,5-Pentahydroxycyclohexanone. myo-Inositol + NAD+ <=> 2,4,6/3,5-Pentahydroxycyclohexanone + NADH + H+ (R01183, EC 1.1.1.18). Catalysed by myo-inositol 2-dehydrogenase / D-chiro-inositol 1-dehydrogenase: iolG_1 (NCTC13651_00436), iolG_2 (NCTC13651_00495), iolG_3 (NCTC13651_01381), idhA (NCTC13651_01394).

[Compounds on the reference map, across all species]
D-Glucose; D-Glucose 6-phosphate; D-Glucose 1-phosphate; myo-Inositol; Streptomycin; dTDP-4-dehydro-beta-L-rhamnose; 2,4,6/3,5-Pentahydroxycyclohexanone; dTDP-glucose; Streptidine 6-phosphate; Streptomycin 6-phosphate; 1-Amino-1-deoxy-scyllo-inositol; Dihydrostreptomycin 6-phosphate; 1-Amino-1-deoxy-scyllo-inositol 4-phosphate; 1-Guanidino-1-deoxy-scyllo-inositol 4-phosphate; 1D-1-Guanidino-3-amino-1,3-dideoxy-scyllo-inositol; dTDP-L-rhamnose; dTDP-L-dihydrostreptose; 1D-myo-Inositol 3-phosphate; 1-Guanidino-1-deoxy-scyllo-inositol; 1D-1-Guanidino-1-deoxy-3-dehydro-scyllo-inositol; O-(1->4)-alpha-L-Dihydrostreptosyl-streptidine 6-phosphate; NDP-N-methyl-L-glucosamine; N1-Amidinostreptamine 6-phosphate; dTDP-4-oxo-6-deoxy-D-glucose

[Modules complete in this genome]
  dTDP-L-Rha biosynthesis, Glc-1P => dTDP-L-Rha (M00793)

[Related pathways]
  Polyketide sugar unit biosynthesis
